Proline degradation in Nanchangia anserum C64

Genome GCF_015240065.1 (Actinomycetota); 2 of 2 orthologous groups present.

- AdhE, Succinate-semialdehyde dehydrogenase (COG1012; EC 1.2.1.16): H8R18_RS00230 (WP_191071705.1, 1167 aa), H8R18_RS00370 (WP_191071729.1, 534 aa), H8R18_RS06645 (WP_194189202.1, 517 aa), H8R18_RS06685 (WP_191071285.1, 478 aa), H8R18_RS06695 (WP_194189204.1, 540 aa)
  (1) succinate semialdehyde + NADP(+) + H2O = succinate + NADPH + 2 H(+). (2) succinate semialdehyde + NAD(+) + H2O = succinate + NADH + 2 H(+)
- PutA, Proline dehydrogenase (COG0506; EC 1.5.5.2): H8R18_RS00230 (WP_191071705.1, 1167 aa)
  L-proline + a quinone = (S)-1-pyrroline-5-carboxylate + a quinol + H(+)
